Pyruvate metabolism in Mycoplasma flocculare ATCC 27399 Ms42
Subsystem of EMBL GEMs Mycoplasma flocculare ATCC 27399 Ms42, a genome-scale metabolic model of Mycoplasma flocculare ATCC 27399 Ms42. It holds 5 reactions and 2 genes.
The model file names no subsystems; reactions are grouped by the subsystem or pathway that their identifiers have in BiGG, VMH, KEGG or MetaCyc, so a group may be only a fragment of its pathway.

1. Acetate kinase, EC 2.7.2.15
   Acetate + ATP ⇌ Acetyl phosphate + ADP  (cytosol)
   Genes: WP_002557640.1

2. Phosphotransacetylase, EC 2.3.1.8
   Acetyl-CoA + Phosphate ⇌ Acetyl phosphate + CoA  (cytosol)
   Genes: WP_002557639.1

3. Acetyl-CoA synthetase, EC 6.2.1.1
   Acetate + ATP + CoA → Acetyl-CoA + AMP + Diphosphate  (cytosol)

4. Succinyl-CoA:acetate CoA transferase, EC 2.8.3.18
   Acetate + Succinyl-CoA ⇌ Acetyl-CoA + Succinate  (cytosol)

5. Pyruvate formate lyase, EC 2.3.1.54
   CoA + Pyruvate → Acetyl-CoA + Formate  (cytosol)

Genes: WP_002557640.1, WP_002557639.1